One subsystem of EMBL GEMs Anaeromassilibacillus senegalensis mt9, a genome-scale metabolic model of Anaeromassilibacillus senegalensis mt9: 5 reactions and 3 genes.
The model file names no subsystems; reactions are grouped by the subsystem or pathway that their identifiers have in BiGG, VMH, KEGG or MetaCyc, so a group may be only a fragment of its pathway.

1. Malic enzyme (NAD), EC 1.1.1.39
   L-Malate + NAD+ -> CO2 + NADH + Pyruvate  (cytosol)
   Genes: WP_050699110.1

2. Malic enzyme (NADP), EC 1.1.1.40
   L-Malate + NADP+ -> CO2 + NADPH + Pyruvate  (cytosol)
   Genes: WP_050699110.1

3. Inorganic diphosphatase, EC 3.6.1.1
   H2O + Diphosphate -> H+ + 2 Phosphate  (cytosol)
   Genes: WP_050697800.1

4. Inorganic triphosphatase, EC 3.6.1.25
   H2O + Inorganic triphosphate -> H+ + Phosphate + Diphosphate  (cytosol)
   Genes: WP_050697800.1

5. Phosphoenolpyruvate carboxykinase, EC 4.1.1.49
   ATP + Oxaloacetate -> ADP + CO2 + Phosphoenolpyruvate  (cytosol)
   Genes: WP_050699208.1

Genes: WP_050699110.1, WP_050697800.1, WP_050699208.1

Subsystem: Anaplerotic Reactions